# RNA processing > organelle machinery > plastidial mRNA stabilisation > ribonucleoprotein (CP31)

Organism: Helianthus annuus
Source: MapMan bin assignment (PLAZA 5.0)

Genes assigned to this bin (3):
- HanXRQChr14g0451091
- HanXRQChr07g0199041
- HanXRQChr08g0235231

Identifier: 16.11.2.2
Parent bin: RNA processing > organelle machinery > plastidial mRNA stabilisation
